2-deoxy-D-ribose 1-phosphate degradation in Naja naja

Class: Carbohydrate degradation. Proteins placed by automatic annotation (unreviewed entries).

Sub-pathway: D-glyceraldehyde 3-phosphate and acetaldehyde from 2-deoxy-alpha-D-ribose 1-phosphate
Step 2 of 2: deoxyribose-phosphate aldolase (EC 4.1.2.4). Genes: DERA (A0A8C6YJD0)
  2-deoxy-D-ribose 5-phosphate = D-glyceraldehyde 3-phosphate + acetaldehyde [RHEA:12821]
